Organism: Homo sapiens
Evidence: text mining, prediction, high-throughput screens or automatic expansion of pathway diagrams; not curated as such by hand

Text-mined or predicted regulation:
- Transcription factors without a cited paper, each regulates transcription of [this gene product]: CEBPA, CTCF, E2F4, EGR1, ETS1, FOXP1, GATA3, HNF4A, SPI1, TFAP2C [PAZAR, DoRothEA confidence D]; EP300, FOXA1, FOXA2, NRF1, ZEB1 [ENCODE-proximal]

Target: ACP1
Identifier: P24666
Protein name: Low molecular weight phosphotyrosine protein phosphatase